Glycerophospholipid metabolism in Bartonella rattaustraliani AUST NH4
Subsystem of EMBL GEMs Bartonella rattaustraliani AUST NH4, a genome-scale metabolic model of Bartonella rattaustraliani AUST NH4. It holds 112 reactions and 11 genes.
The model file names no subsystems; reactions are grouped by the subsystem or pathway that their identifiers have in BiGG, VMH, KEGG or MetaCyc, so a group may be only a fragment of its pathway.

reaction | equation | compartment | EC | gene rule | PMID
2-acyl-glycerophospho-ethanolamine acyltransferase (n-C14:0) | 2-Acyl-sn-glycero-3-phosphoethanolamine (n-C14:0) + ATP + Tetradecanoate (n-C14:0) -> AMP + Phosphatidylethanolamine (ditetradecanoyl, n-C14:0) + Diphosphate | cytosol | - | - | -
Acyl-(acyl carrier protein):phosphate acyltransferase (C12:0) | Dodecanoyl-ACP (n-C12:0ACP) + H+ + Phosphate -> Acyl carrier protein + Dodecanoly-phosphate (n-C12:0) | cytosol | - | WP_019222610.1 or (WP_019222610.1 and WP_019223865.1) | -
Acyl-phosphate:glycerol-3-phosphate acyltransferase (C12:0) | Dodecanoly-phosphate (n-C12:0) + Glycerol 3-phosphate -> 1-dodecanoyl-sn-glycerol 3-phosphate + H+ + Phosphate | cytosol | - | WP_019223280.1 | -
1-tetradecanoyl-sn-glycerol 3-phosphate O-acyltransferase (n-C12:0) | 1-dodecanoyl-sn-glycerol 3-phosphate + Dodecanoyl-ACP (n-C12:0ACP) -> Acyl carrier protein + 1,2-didodecanoyl-sn-glycerol 3-phosphate | cytosol | 2.3.1.51 | - | -
CDP-diacylglycerol synthetase (n-C12:0) | CTP + H+ + 1,2-didodecanoyl-sn-glycerol 3-phosphate -> CDP-1,2-didodecanoylglycerol + Diphosphate | cytosol | 2.7.7.41 | WP_026088255.1 | -
Phosphatidylglycerol synthase (n-C12:0) | CDP-1,2-didodecanoylglycerol + Glycerol 3-phosphate -> CMP + H+ + Phosphatidylglycerophosphate (didodecanoyl, n-C12:0) | cytosol | 2.7.8.5 | WP_019223883.1 | -
Phosphatidylglycerol phosphate phosphatase (n-C14:0) | H2O + Phosphatidylglycerophosphate (didodecanoyl, n-C12:0) -> Phosphatidylglycerol (didodecanoyl, n-C12:0) + Phosphate | cytosol | 3.1.3.27 | - | -
Phosphatidylserine syntase (n-C12:0) | CDP-1,2-didodecanoylglycerol + L-Serine -> CMP + H+ + Phosphatidylserine (didodecanoyl, n-C12:0) | cytosol | 2.7.8.8 | - | -
Phosphatidylserine decarboxylase (n-C12:0) | H+ + Phosphatidylserine (didodecanoyl, n-C12:0) -> CO2 + Phosphatidylethanolamine (didodecanoyl, n-C12:0) | cytosol | 4.1.1.65 | WP_019223845.1 | -
Acyl-(acyl carrier protein):phosphate acyltransferase (C14:0) | H+ + Myristoyl-ACP (n-C14:0ACP) + Phosphate -> Acyl carrier protein + Tetradecanoyl-phosphate (n-C14:0) | cytosol | - | WP_019222610.1 or (WP_019222610.1 and WP_019223865.1) | -
Acyl-phosphate:glycerol-3-phosphate acyltransferase (C14:0) | Glycerol 3-phosphate + Tetradecanoyl-phosphate (n-C14:0) -> 1-tetradecanoyl-sn-glycerol 3-phosphate + H+ + Phosphate | cytosol | - | WP_019223280.1 | -
1-tetradecanoyl-sn-glycerol 3-phosphate O-acyltransferase (n-C14:0) | 1-tetradecanoyl-sn-glycerol 3-phosphate + Myristoyl-ACP (n-C14:0ACP) -> Acyl carrier protein + 1,2-ditetradecanoyl-sn-glycerol 3-phosphate | cytosol | 2.3.1.51 | - | -
CDP-diacylglycerol synthetase (n-C14:0) | CTP + H+ + 1,2-ditetradecanoyl-sn-glycerol 3-phosphate -> CDP-1,2-ditetradecanoylglycerol + Diphosphate | cytosol | 2.7.7.41 | WP_026088255.1 | -
Phosphatidylglycerol synthase (n-C14:0) | CDP-1,2-ditetradecanoylglycerol + Glycerol 3-phosphate -> CMP + H+ + Phosphatidylglycerophosphate (ditetradecanoyl, n-C14:0) | cytosol | - | WP_019223883.1 | -
Phosphatidylglycerol phosphate phosphatase (n-C14:0) | H2O + Phosphatidylglycerophosphate (ditetradecanoyl, n-C14:0) -> Phosphatidylglycerol (ditetradecanoyl, n-C14:0) + Phosphate | cytosol | - | - | -
Acyl-(acyl carrier protein):phosphate acyltransferase (C14:1) | H+ + Phosphate + Cis-tetradec-7-enoyl-[acyl-carrier protein] (n-C14:1) -> Acyl carrier protein + Tetradecanoyl-phosphate (n-C14:1) | cytosol | - | WP_019222610.1 or (WP_019222610.1 and WP_019223865.1) | -
Acyl-phosphate:glycerol-3-phosphate acyltransferase (C14:1) | Glycerol 3-phosphate + Tetradecanoyl-phosphate (n-C14:1) -> 1-tetradec-7-enoyl-sn-glycerol 3-phosphate + H+ + Phosphate | cytosol | - | WP_019223280.1 | -
1-tetradec-7-enoyl-sn-glycerol 3-phosphate O-acyltransferase (n-C14:1) | 1-tetradec-7-enoyl-sn-glycerol 3-phosphate + Cis-tetradec-7-enoyl-[acyl-carrier protein] (n-C14:1) -> Acyl carrier protein + 1,2-ditetradec-7-enoyl-sn-glycerol 3-phosphate | cytosol | 2.3.1.51 | - | -
CDP-diacylglycerol synthetase (n-C14:1) | CTP + H+ + 1,2-ditetradec-7-enoyl-sn-glycerol 3-phosphate -> CDP-1,2-ditetradec-7-enoylglycerol + Diphosphate | cytosol | 2.7.7.41 | WP_026088255.1 | -
Phosphatidylglycerol synthase (n-C14:1) | CDP-1,2-ditetradec-7-enoylglycerol + Glycerol 3-phosphate -> CMP + H+ + Phosphatidylglycerophosphate (ditetradec-7-enoyl, n-C14:1) | cytosol | - | WP_019223883.1 | -
Phosphatidylglycerol phosphate phosphatase (n-C14:1) | H2O + Phosphatidylglycerophosphate (ditetradec-7-enoyl, n-C14:1) -> Phosphatidylglycerol (ditetradec-7-enoyl, n-C14:1) + Phosphate | cytosol | - | - | -
Phosphatidylserine syntase (n-C14:1) | CDP-1,2-ditetradec-7-enoylglycerol + L-Serine -> CMP + H+ + Phosphatidylserine (ditetradec-7-enoyl, n-C14:1) | cytosol | - | - | -
Phosphatidylserine decarboxylase (n-C14:1) | H+ + Phosphatidylserine (ditetradec-7-enoyl, n-C14:1) -> CO2 + Phosphatidylethanolamine (ditetradec-7-enoyl, n-C14:1) | cytosol | - | WP_019223845.1 | -
Acyl-(acyl carrier protein):phosphate acyltransferase (C16:0) | H+ + Palmitoyl-ACP (n-C16:0ACP) + Phosphate -> Acyl carrier protein + Hexadecanoyl-phosphate (n-C16:0) | cytosol | - | WP_019222610.1 or (WP_019222610.1 and WP_019223865.1) | -
Acyl-phosphate:glycerol-3-phosphate acyltransferase (C16:0) | Glycerol 3-phosphate + Hexadecanoyl-phosphate (n-C16:0) -> 1-hexadecanoyl-sn-glycerol 3-phosphate + H+ + Phosphate | cytosol | - | WP_019223280.1 | -
1-hexadecanoyl-sn-glycerol 3-phosphate O-acyltransferase (n-C16:0) | 1-hexadecanoyl-sn-glycerol 3-phosphate + Palmitoyl-ACP (n-C16:0ACP) -> Acyl carrier protein + 1,2-dihexadecanoyl-sn-glycerol 3-phosphate | cytosol | 2.3.1.51 | WP_019223009.1 | -
CDP-diacylglycerol synthetase (n-C16:0) | CTP + H+ + 1,2-dihexadecanoyl-sn-glycerol 3-phosphate -> CDP-1,2-dihexadecanoylglycerol + Diphosphate | cytosol | 2.7.7.41 | WP_026088255.1 | -
CDPPT160 | CDP-1,2-dihexadecanoylglycerol + Myo-Inositol -> CMP + H+ + Phosphatidyl 1D myo inositol | cytosol | - | - | -
Phosphatidylglycerol synthase (n-C16:0) | CDP-1,2-dihexadecanoylglycerol + Glycerol 3-phosphate -> CMP + H+ + Phosphatidylglycerophosphate (dihexadecanoyl, n-C16:0) | cytosol | 2.7.8.5 | WP_019223883.1 | -
Phosphatidylglycerol phosphate phosphatase (n-C16:0) | H2O + Phosphatidylglycerophosphate (dihexadecanoyl, n-C16:0) -> Phosphatidylglycerol (dihexadecanoyl, n-C16:0) + Phosphate | cytosol | 3.1.3.27 | - | -
Phosphatidylserine syntase (n-C16:0) | CDP-1,2-dihexadecanoylglycerol + L-Serine -> CMP + H+ + Phosphatidylserine (dihexadecanoyl, n-C16:0) | cytosol | 2.7.8.8 | WP_019223846.1 | -
Phosphatidylserine decarboxylase (n-C16:0) | H+ + Phosphatidylserine (dihexadecanoyl, n-C16:0) -> CO2 + Phosphatidylethanolamine (dihexadecanoyl, n-C16:0) | cytosol | 4.1.1.65 | WP_019223845.1 | -
Acyl-(acyl carrier protein):phosphate acyltransferase (C16:1) | H+ + Cis-hexadec-9-enoyl-[acyl-carrier protein] (n-C16:1) + Phosphate -> Acyl carrier protein + Hexadecanoyl-phosphate (n-C16:1) | cytosol | - | WP_019222610.1 or (WP_019222610.1 and WP_019223865.1) | -
Acyl-phosphate:glycerol-3-phosphate acyltransferase (C16:1) | Glycerol 3-phosphate + Hexadecanoyl-phosphate (n-C16:1) -> 1-hexadec-9-enoyl-sn-glycerol 3-phosphate + H+ + Phosphate | cytosol | - | WP_019223280.1 | -
1-hexadec-7-enoyl-sn-glycerol 3-phosphate O-acyltransferase (n-C16:1) | 1-hexadec-9-enoyl-sn-glycerol 3-phosphate + Cis-hexadec-9-enoyl-[acyl-carrier protein] (n-C16:1) -> Acyl carrier protein + 1,2-dihexadec-9-enoyl-sn-glycerol 3-phosphate | cytosol | 2.3.1.51 | - | -
CDP-diacylglycerol synthetase (n-C16:1) | CTP + H+ + 1,2-dihexadec-9-enoyl-sn-glycerol 3-phosphate -> CDP-1,2-dihexadec-9-enoylglycerol + Diphosphate | cytosol | 2.7.7.41 | WP_026088255.1 | -
Phosphatidylglycerol synthase (n-C16:1) | CDP-1,2-dihexadec-9-enoylglycerol + Glycerol 3-phosphate -> CMP + H+ + Phosphatidylglycerophosphate (dihexadec-9-enoyl, n-C16:1) | cytosol | 2.7.8.5 | WP_019223883.1 | -
Phosphatidylglycerol phosphate phosphatase (n-C16:1) | H2O + Phosphatidylglycerophosphate (dihexadec-9-enoyl, n-C16:1) -> Phosphatidylglycerol (dihexadec-9-enoyl, n-C16:1) + Phosphate | cytosol | 3.1.3.27 | - | -
Phosphatidylserine syntase (n-C16:1) | CDP-1,2-dihexadec-9-enoylglycerol + L-Serine -> CMP + H+ + Phosphatidylserine (dihexadec-9-enoyl, n-C16:1) | cytosol | 2.7.8.8 | - | -
Phosphatidylserine decarboxylase (n-C16:1) | H+ + Phosphatidylserine (dihexadec-9-enoyl, n-C16:1) -> CO2 + Phosphatidylethanolamine (dihexadec-9enoyl, n-C16:1) | cytosol | 4.1.1.65 | WP_019223845.1 | -
Acyl-(acyl carrier protein):phosphate acyltransferase (C18:0) | H+ + Octadecanoyl-ACP (n-C18:0ACP) + Phosphate -> Acyl carrier protein + Octadecanoyl-phosphate (n-C18:0) | cytosol | - | WP_019222610.1 or (WP_019222610.1 and WP_019223865.1) | -
Acyl-phosphate:glycerol-3-phosphate acyltransferase (C18:0) | Glycerol 3-phosphate + Octadecanoyl-phosphate (n-C18:0) -> 1-octadecanoyl-sn-glycerol 3-phosphate + H+ + Phosphate | cytosol | - | WP_019223280.1 | -
1-octadecanoyl-sn-glycerol 3-phosphate O-acyltransferase (n-C18:0) | 1-octadecanoyl-sn-glycerol 3-phosphate + Octadecanoyl-ACP (n-C18:0ACP) -> Acyl carrier protein + 1,2-dioctadecanoyl-sn-glycerol 3-phosphate | cytosol | 2.3.1.51 | - | -
CDP-diacylglycerol synthetase (n-C18:0) | CTP + H+ + 1,2-dioctadecanoyl-sn-glycerol 3-phosphate -> CDP-1,2-dioctadecanoylglycerol + Diphosphate | cytosol | 2.7.7.41 | WP_026088255.1 | -
Phosphatidylglycerol synthase (n-C18:0) | CDP-1,2-dioctadecanoylglycerol + Glycerol 3-phosphate -> CMP + H+ + Phosphatidylglycerophosphate (dioctadecanoyl, n-C18:0) | cytosol | 2.7.8.5 | WP_019223883.1 | -
Phosphatidylglycerol phosphate phosphatase (n-C18:0) | H2O + Phosphatidylglycerophosphate (dioctadecanoyl, n-C18:0) -> Phosphatidylglycerol (dioctadecanoyl, n-C18:0) + Phosphate | cytosol | 3.1.3.27 | - | -
Phosphatidylserine syntase (n-C18:0) | CDP-1,2-dioctadecanoylglycerol + L-Serine -> CMP + H+ + Phosphatidylserine (dioctadecanoyl, n-C18:0) | cytosol | 2.7.8.8 | WP_019223846.1 | -
Phosphatidylserine decarboxylase (n-C18:0) | H+ + Phosphatidylserine (dioctadecanoyl, n-C18:0) -> CO2 + Phosphatidylethanolamine (dioctadecanoyl, n-C18:0) | cytosol | 4.1.1.65 | WP_019223845.1 | -
Acyl-(acyl carrier protein):phosphate acyltransferase (C18:1) | H+ + Cis-octadec-11-enoyl-[acyl-carrier protein] (n-C18:1) + Phosphate -> Acyl carrier protein + Octadecanoyl-phosphate (n-C18:1) | cytosol | - | WP_019222610.1 or (WP_019222610.1 and WP_019223865.1) | -
Acyl-phosphate:glycerol-3-phosphate acyltransferase (C18:1) | Glycerol 3-phosphate + Octadecanoyl-phosphate (n-C18:1) -> 1-octadec-11-enoyl-sn-glycerol 3-phosphate + H+ + Phosphate | cytosol | - | WP_019223280.1 | -
1-octadec-7-enoyl-sn-glycerol 3-phosphate O-acyltransferase (n-C18:1) | 1-octadec-11-enoyl-sn-glycerol 3-phosphate + Cis-octadec-11-enoyl-[acyl-carrier protein] (n-C18:1) -> Acyl carrier protein + 1,2-dioctadec-11-enoyl-sn-glycerol 3-phosphate | cytosol | 2.3.1.51 | - | -
CDP-diacylglycerol synthetase (n-C18:1) | CTP + H+ + 1,2-dioctadec-11-enoyl-sn-glycerol 3-phosphate -> CDP-1,2-dioctadec-11-enoylglycerol + Diphosphate | cytosol | 2.7.7.41 | WP_026088255.1 | -
Phosphatidylglycerol synthase (n-C18:1) | CDP-1,2-dioctadec-11-enoylglycerol + Glycerol 3-phosphate -> CMP + H+ + Phosphatidylglycerophosphate (dioctadec-11-enoyl, n-C18:1) | cytosol | 2.7.8.5 | WP_019223883.1 | -
Diacylglycerol kinase (n-C12:0) | 1,2-Diacyl-sn-glycerol (didodecanoyl, n-C12:0) + ATP -> ADP + H+ + 1,2-didodecanoyl-sn-glycerol 3-phosphate | cytosol | - | - | -
Diacylglycerol kinase (n-C14:0) | 1,2-Diacyl-sn-glycerol (ditetradecanoyl, n-C14:0) + ATP -> ADP + H+ + 1,2-ditetradecanoyl-sn-glycerol 3-phosphate | cytosol | - | - | -
Diacylglycerol kinase (n-C14:1) | 1,2-Diacyl-sn-glycerol (ditetradec-7-enoyl, n-C14:1) + ATP -> ADP + H+ + 1,2-ditetradec-7-enoyl-sn-glycerol 3-phosphate | cytosol | - | - | -
Diacylglycerol kinase (n-C16:0) | 1,2-Diacyl-sn-glycerol (dihexadecanoyl, n-C16:0) + ATP -> ADP + H+ + 1,2-dihexadecanoyl-sn-glycerol 3-phosphate | cytosol | 2.7.1.107 | - | -
Diacylglycerol kinase (n-C16:1) | 1,2-Diacyl-sn-glycerol (dihexadec-9-enoyl, n-C16:1) + ATP -> ADP + H+ + 1,2-dihexadec-9-enoyl-sn-glycerol 3-phosphate | cytosol | - | - | -
Diacylglycerol kinase (n-C18:0) | 1,2-Diacyl-sn-glycerol (dioctadecanoyl, n-C18:0) + ATP -> ADP + H+ + 1,2-dioctadecanoyl-sn-glycerol 3-phosphate | cytosol | - | - | -
Glycerol-3-phosphate dehydrogenase (NADP) | Dihydroxyacetone phosphate + H+ + NADPH -> Glycerol 3-phosphate + NADP+ | cytosol | 1.1.1.94 | WP_019223198.1 | -
Glycerophosphodiester phosphodiesterase (Glycerophosphocholine) | Sn-Glycero-3-phosphocholine + H2O -> Choline + Glycerol 3-phosphate + H+ | cytosol | 3.1.4.46 | WP_019222167.1 | -
Glycerophosphodiester phosphodiesterase (Glycerophosphoserine) | Glycerophosphoserine + H2O -> Glycerol 3-phosphate + H+ + L-Serine | cytosol | 3.1.4.46 | WP_019222167.1 | -
Glycerophosphodiester phosphodiesterase (Glycerophosphoglycerol) | Glycerophosphoglycerol + H2O -> Glycerol + Glycerol 3-phosphate + H+ | cytosol | 3.1.4.46 | WP_019222167.1 | -
Glycerophosphodiester phosphodiesterase (Glycerophosphoinositol) | Sn-Glycero-3-phospho-1-inositol + H2O -> Glycerol 3-phosphate + H+ + Myo-Inositol | cytosol | 3.1.4.44 | WP_019222167.1 | -
Lysophospholipase L2 (2-acylglycerophosphotidate, n-C18:1) | 2-octadec-11-enoyl-sn-glycerol 3-phosphate + H2O -> Glycerol 3-phosphate + 2 H+ + Octadecenoate (n-C18:1) | cytosol | - | - | -
2-acyl-glycerophospho-ethanolamine acyltransferase (n-C18:1) | 2-Acyl-sn-glycero-3-phosphoethanolamine (n-C18:1) + ATP + Octadecenoate (n-C18:1) -> AMP + Phosphatidylethanolamine (dioctadec-11-enoyl, n-C18:1) + Diphosphate | cytosol | - | - | -
2-acyl-glycerophospho-glycerol acyltransferase (n-C18:1) | 2-Acyl-sn-glycero-3-phosphoglycerol (n-C18:1) + ATP + Octadecenoate (n-C18:1) -> AMP + Phosphatidylglycerol (dioctadec-11-enoyl, n-C18:1) + Diphosphate | cytosol | - | - | -
Lysophospholipase L2 (2-acylglycerophosphoethanolamine, n-C12:0) | 2-Acyl-sn-glycero-3-phosphoethanolamine (n-C12:0) + H2O -> Dodecanoate (n-C12:0) + Sn-Glycero-3-phosphoethanolamine + H+ | cytosol | - | - | -
Glycerophosphodiester phosphodiesterase (Glycerophosphoethanolamine) | Sn-Glycero-3-phosphoethanolamine + H2O -> Ethanolamine + Glycerol 3-phosphate + H+ | cytosol | 3.1.4.46 | WP_019222167.1 | -
Lysophospholipase L2 (2-acylglycerophosphoethanolamine, n-C14:1) | 2-Acyl-sn-glycero-3-phosphoethanolamine (n-C14:1) + H2O -> Sn-Glycero-3-phosphoethanolamine + H+ + Tetradecenoate (n-C14:1) | cytosol | - | - | -
Lysophospholipase L2 (2-acylglycerophosphoethanolamine, n-C16:1) | 2-Acyl-sn-glycero-3-phosphoethanolamine (n-C16:1) + H2O -> Sn-Glycero-3-phosphoethanolamine + H+ + Hexadecenoate (n-C16:1) | cytosol | - | - | -
Lysophospholipase L2 (2-acylglycerophosphoethanolamine, n-C18:0) | 2-Acyl-sn-glycero-3-phosphoethanolamine (n-C18:0) + H2O -> Sn-Glycero-3-phosphoethanolamine + H+ + Octadecanoate (n-C18:0) | cytosol | 3.1.1.5 | - | -
Phosphatidylglycerol phosphate phosphatase (periplasm, n-C14:0) | H2O + Phosphatidylglycerophosphate (didodecanoyl, n-C12:0) -> Phosphatidylglycerol (didodecanoyl, n-C12:0) + Phosphate | periplasm | 3.1.3.27 | - | -
Cardiolipin synthase (periplasmic, n-C12:0) | 2 Phosphatidylglycerol (didodecanoyl, n-C12:0) <-> Cardiolipin (tetradodecanoyl, n-C12:0) + Glycerol | periplasm | - | WP_019222162.1 | -
Cardiolipin hydrolase (periplasm, n-C12:0) | Cardiolipin (tetradodecanoyl, n-C12:0) + H2O -> H+ + 1,2-didodecanoyl-sn-glycerol 3-phosphate + Phosphatidylglycerol (didodecanoyl, n-C12:0) | periplasm | - | - | -
Phosphatidate phosphatase (periplasmic, n-C12:0) | H2O + 1,2-didodecanoyl-sn-glycerol 3-phosphate -> 1,2-Diacyl-sn-glycerol (didodecanoyl, n-C12:0) + Phosphate | periplasm | - | - | -
Cardiolipin synthase (periplasmic, n-C14:0) | 2 Phosphatidylglycerol (ditetradecanoyl, n-C14:0) <-> Cardiolipin (tetratetradecanoyl, n-C14:0) + Glycerol | periplasm | - | WP_019222162.1 | -
Cardiolipin hydrolase (periplasm, n-C14:0) | Cardiolipin (tetratetradecanoyl, n-C14:0) + H2O -> H+ + 1,2-ditetradecanoyl-sn-glycerol 3-phosphate + Phosphatidylglycerol (ditetradecanoyl, n-C14:0) | periplasm | - | - | -
Phosphatidate phosphatase (periplasmic, n-C14:0) | H2O + 1,2-ditetradecanoyl-sn-glycerol 3-phosphate -> 1,2-Diacyl-sn-glycerol (ditetradecanoyl, n-C14:0) + Phosphate | periplasm | - | - | -
Phospholipase A2 (phosphatidate, n-C14:0) (periplasm) | H2O + 1,2-ditetradecanoyl-sn-glycerol 3-phosphate -> 1-tetradecanoyl-sn-glycerol 3-phosphate + H+ + Tetradecanoate (n-C14:0) | periplasm | 3.1.1.4 | - | -
Lysophospholipase L1 (2-acylglycerophosphotidate, n-C14:0) (periplasm) | 1-tetradecanoyl-sn-glycerol 3-phosphate + H2O -> Glycerol 3-phosphate + H+ + Tetradecanoate (n-C14:0) | periplasm | 3.1.1.5 | - | -
Cardiolipin synthase (periplasmic, n-C14:1) | 2 Phosphatidylglycerol (ditetradec-7-enoyl, n-C14:1) <-> Cardiolipin (tetratetradec-7-enoyl, n-C14:1) + Glycerol | periplasm | - | WP_019222162.1 | -
Cardiolipin hydrolase (periplasm, n-C14:1) | Cardiolipin (tetratetradec-7-enoyl, n-C14:1) + H2O -> H+ + 1,2-ditetradec-7-enoyl-sn-glycerol 3-phosphate + Phosphatidylglycerol (ditetradec-7-enoyl, n-C14:1) | periplasm | - | - | -
Phosphatidate phosphatase (periplasmic, n-C14:1) | H2O + 1,2-ditetradec-7-enoyl-sn-glycerol 3-phosphate -> 1,2-Diacyl-sn-glycerol (ditetradec-7-enoyl, n-C14:1) + Phosphate | periplasm | - | - | -
Cardiolipin synthase (periplasmic, n-C16:0) | 2 Phosphatidylglycerol (dihexadecanoyl, n-C16:0) <-> Cardiolipin (tetrahexadecanoyl, n-C16:0) + Glycerol | periplasm | - | WP_019222162.1 | -
Cardiolipin hydrolase (periplasm, n-C16:0) | Cardiolipin (tetrahexadecanoyl, n-C16:0) + H2O -> H+ + 1,2-dihexadecanoyl-sn-glycerol 3-phosphate + Phosphatidylglycerol (dihexadecanoyl, n-C16:0) | periplasm | - | - | -
Phosphatidate phosphatase (periplasmic, n-C16:0) | H2O + 1,2-dihexadecanoyl-sn-glycerol 3-phosphate -> 1,2-Diacyl-sn-glycerol (dihexadecanoyl, n-C16:0) + Phosphate | periplasm | 3.1.3.4 | - | -
Cardiolipin synthase (periplasmic, n-C16:1) | 2 Phosphatidylglycerol (dihexadec-9-enoyl, n-C16:1) <-> Cardiolipin (tetrahexadec-9-enoyl, n-C16:1) + Glycerol | periplasm | - | WP_019222162.1 | -
Cardiolipin hydrolase (periplasm, n-C16:1) | Cardiolipin (tetrahexadec-9-enoyl, n-C16:1) + H2O -> H+ + 1,2-dihexadec-9-enoyl-sn-glycerol 3-phosphate + Phosphatidylglycerol (dihexadec-9-enoyl, n-C16:1) | periplasm | - | - | -
Phosphatidate phosphatase (periplasmic, n-C16:1) | H2O + 1,2-dihexadec-9-enoyl-sn-glycerol 3-phosphate -> 1,2-Diacyl-sn-glycerol (dihexadec-9-enoyl, n-C16:1) + Phosphate | periplasm | - | - | -
Cardiolipin synthase (periplasmic, n-C18:0) | 2 Phosphatidylglycerol (dioctadecanoyl, n-C18:0) <-> Cardiolipin (tetraoctadecanoyl, n-C18:0) + Glycerol | periplasm | - | WP_019222162.1 | -
Cardiolipin hydrolase (periplasm, n-C18:0) | Cardiolipin (tetraoctadecanoyl, n-C18:0) + H2O -> H+ + 1,2-dioctadecanoyl-sn-glycerol 3-phosphate + Phosphatidylglycerol (dioctadecanoyl, n-C18:0) | periplasm | - | - | -
Phosphatidate phosphatase (periplasmic, n-C18:0) | H2O + 1,2-dioctadecanoyl-sn-glycerol 3-phosphate -> 1,2-Diacyl-sn-glycerol (dioctadecanoyl, n-C18:0) + Phosphate | periplasm | - | - | -
Cardiolipin synthase (periplasmic, n-C18:1) | 2 Phosphatidylglycerol (dioctadec-11-enoyl, n-C18:1) <-> Cardiolipin (tetraoctadec-11-enoyl, n-C18:1) + Glycerol | periplasm | - | WP_019222162.1 | -
Cardiolipin hydrolase (periplasm, n-C18:1) | Cardiolipin (tetraoctadec-11-enoyl, n-C18:1) + H2O -> H+ + 1,2-dioctadec-11-enoyl-sn-glycerol 3-phosphate + Phosphatidylglycerol (dioctadec-11-enoyl, n-C18:1) | periplasm | - | - | -
Phospholipase A1 (phosphatidate, n-C18:1) (periplasm) | H2O + 1,2-dioctadec-11-enoyl-sn-glycerol 3-phosphate -> 2-octadec-11-enoyl-sn-glycerol 3-phosphate + Octadecenoate (n-C18:1) | periplasm | - | - | -
Phospholipase A1 (phosphatidylglycerol, n-C18:1) (periplasm) | H2O + Phosphatidylglycerol (dioctadec-11-enoyl, n-C18:1) -> 2-Acyl-sn-glycero-3-phosphoglycerol (n-C18:1) + H+ + Octadecenoate (n-C18:1) | periplasm | - | - | -
Phosphatidylglycerol phosphate phosphatase (periplasm, n-C14:0) | H2O + Phosphatidylglycerophosphate (ditetradecanoyl, n-C14:0) -> Phosphatidylglycerol (ditetradecanoyl, n-C14:0) + Phosphate | periplasm | - | - | -
Phosphatidylglycerol phosphate phosphatase (periplasm, n-C14:1) | H2O + Phosphatidylglycerophosphate (ditetradec-7-enoyl, n-C14:1) -> Phosphatidylglycerol (ditetradec-7-enoyl, n-C14:1) + Phosphate | periplasm | - | - | -
Phosphatidylglycerol phosphate phosphatase (periplasm, n-C16:0) | H2O + Phosphatidylglycerophosphate (dihexadecanoyl, n-C16:0) -> Phosphatidylglycerol (dihexadecanoyl, n-C16:0) + Phosphate | periplasm | 3.1.3.27 | - | -
Phosphatidylglycerol phosphate phosphatase (periplasm, n-C16:1) | H2O + Phosphatidylglycerophosphate (dihexadec-9-enoyl, n-C16:1) -> Phosphatidylglycerol (dihexadec-9-enoyl, n-C16:1) + Phosphate | periplasm | 3.1.3.27 | - | -
Phosphatidylglycerol phosphate phosphatase (periplasm, n-C18:0) | H2O + Phosphatidylglycerophosphate (dioctadecanoyl, n-C18:0) -> Phosphatidylglycerol (dioctadecanoyl, n-C18:0) + Phosphate | periplasm | 3.1.3.27 | - | -
Phosphatidylglycerol phosphate phosphatase (periplasm, n-C18:1) | H2O + Phosphatidylglycerophosphate (dioctadec-11-enoyl, n-C18:1) -> Phosphatidylglycerol (dioctadec-11-enoyl, n-C18:1) + Phosphate | periplasm | 3.1.3.27 | - | -
Phospholipase A1 (phosphatidylethanolamine, n-C12:0) (periplasm) | H2O + Phosphatidylethanolamine (didodecanoyl, n-C12:0) -> 2-Acyl-sn-glycero-3-phosphoethanolamine (n-C12:0) + Dodecanoate (n-C12:0) + H+ | periplasm | - | - | -
Phospholipase A1 (phosphatidylethanolamine, n-C14:0) (periplasm) | H2O + Phosphatidylethanolamine (ditetradecanoyl, n-C14:0) -> 2-Acyl-sn-glycero-3-phosphoethanolamine (n-C14:0) + H+ + Tetradecanoate (n-C14:0) | periplasm | - | - | -
Phospholipase A1 (phosphatidylethanolamine, n-C14:1) (periplasm) | H2O + Phosphatidylethanolamine (ditetradec-7-enoyl, n-C14:1) -> 2-Acyl-sn-glycero-3-phosphoethanolamine (n-C14:1) + H+ + Tetradecenoate (n-C14:1) | periplasm | - | - | -
Phospholipase A1 (phosphatidylethanolamine, n-C16:1) (periplasm) | H2O + Phosphatidylethanolamine (dihexadec-9enoyl, n-C16:1) -> 2-Acyl-sn-glycero-3-phosphoethanolamine (n-C16:1) + H+ + Hexadecenoate (n-C16:1) | periplasm | - | - | -
Phospholipase A1 (phosphatidylethanolamine, n-C18:0) (periplasm) | H2O + Phosphatidylethanolamine (dioctadecanoyl, n-C18:0) -> 2-Acyl-sn-glycero-3-phosphoethanolamine (n-C18:0) + H+ + Octadecanoate (n-C18:0) | periplasm | 3.1.1.32 | - | -
Phospholipase A1 (phosphatidylethanolamine, n-C18:1) (periplasm) | H2O + Phosphatidylethanolamine (dioctadec-11-enoyl, n-C18:1) -> 2-Acyl-sn-glycero-3-phosphoethanolamine (n-C18:1) + H+ + Octadecenoate (n-C18:1) | periplasm | - | - | -
Phospholipase A2 (phosphatidylethanolamine, n-C16:0) (periplasm) | H2O + Phosphatidylethanolamine (dihexadecanoyl, n-C16:0) -> 1-Acyl-sn-glycero-3-phosphoethanolamine (n-C16:0) + H+ + Hexadecanoate (n-C16:0) | periplasm | - | - | -
Lysophospholipase L1 (2-acylglycerophosphoethanolamine, n-C16:0) (periplasm) | 1-Acyl-sn-glycero-3-phosphoethanolamine (n-C16:0) + H2O -> Sn-Glycero-3-phosphoethanolamine + H+ + Hexadecanoate (n-C16:0) | periplasm | - | - | -
Sulfite reductase | 5 H+ + 3 NADH + Sulfite -> 3 H2O + Hydrogen sulfide + 3 NAD+ | cytosol | - | - | -

Genes: WP_019222610.1, WP_019223865.1, WP_019223009.1, WP_019223280.1, WP_019222162.1, WP_026088255.1, WP_019223198.1, WP_019222167.1, WP_019223883.1, WP_019223845.1, WP_019223846.1